Hydrogen sulfide biosynthesis in Paracoccus haematequi

Class: Sulfur metabolism. Proteins placed by automatic annotation (unreviewed entries).

Sub-pathway: sulfite from sulfate
Step 1 of 3: sulfate adenylyltransferase (EC 2.7.7.4). Genes: cysD (PARHAE_00982, A0A447IK24)
  sulfate + ATP + H(+) = adenosine 5'-phosphosulfate + diphosphate [RHEA:18133]
Step 1 of 3: sulfate adenylyltransferase (EC 2.7.7.4); adenylyl-sulfate kinase (EC 2.7.1.25). Genes: cysNC (PARHAE_00981, A0A3S4DA29)
  sulfate + ATP + H(+) = adenosine 5'-phosphosulfate + diphosphate [RHEA:18133]
  adenosine 5'-phosphosulfate + ATP = 3'-phosphoadenylyl sulfate + ADP + H(+) [RHEA:24152]
